A KEGG organism pathway
Organism: Biomaibacter acetigenes (Prokaryotes > Bacteria > Clostridia > Biomaibacter)
Genes are placed on KEGG's reference pathway by orthology. The organism may not use every step.
Only part of this genome's gene assignments is listed here.

[Reactions]
- di-trans,poly-cis-Undecaprenyl diphosphate => di-trans,poly-cis-Undecaprenyl phosphate. di-trans,poly-cis-Undecaprenyl diphosphate + H2O <=> di-trans,poly-cis-Undecaprenyl phosphate + Orthophosphate (R05627, EC 3.6.1.27). Catalysed by undecaprenyl-diphosphatase: D2962_04885; undecaprenyl-diphosphatase: D2962_03880.
- N-Acetyl-alpha-D-glucosaminyl-diphospho-ditrans,octacis-undecaprenol + UDP-N-acetyl-D-mannosamine => N-Acetyl-beta-D-mannosaminyl-(1->4)-N-acetyl-alpha-D-glucosaminyl-diphospho-ditrans,octacis-undecaprenol. UDP-N-acetyl-D-mannosamine + N-Acetyl-alpha-D-glucosaminyl-diphospho-ditrans,octacis-undecaprenol <=> N-Acetyl-beta-D-mannosaminyl-(1->4)-N-acetyl-alpha-D-glucosaminyl-diphospho-ditrans,octacis-undecaprenol + UDP (R06129, EC 2.4.1.187). Catalysed by N-acetylglucosaminyldiphosphoundecaprenol N-acetyl-beta-D-mannosaminyltransferase: D2962_11775.
- UDP-D-glucose + 1,2-Diacyl-sn-glycerol => beta-Glc-DAG. UDP-D-glucose + 1,2-Diacyl-sn-glycerol <=> UDP + beta-Glc-DAG (R12898, EC 2.4.1.315). Catalysed by processive 1,2-diacylglycerol beta-glucosyltransferase: D2962_03730, D2962_03885.
- UDP-D-glucose + beta-Glc-DAG => Glc2-DAG. UDP-D-glucose + beta-Glc-DAG <=> UDP + Glc2-DAG (R12899, EC 2.4.1.315). Catalysed by processive 1,2-diacylglycerol beta-glucosyltransferase: D2962_03730, D2962_03885.

The pathway described above: Teichoic acid biosynthesis - Biomaibacter acetigenes
KEGG pathway bacg00552
Class: Metabolism > Glycan biosynthesis and metabolism
